One subsystem of Gemmobacter-aquarius (paromita98/RECONSTRUCTION-OF-GENOME-SCALE-METABOLIC-MODEL), a genome-scale metabolic model of Paragemmobacter aquarius: 16 reactions and 2 genes.

1. glycosyl hydrolase family 35 protein, EC 3.2.1.23
   H2O + Lactose-6-phosphate → Phosphate + LACT  (cytosol)
   Genes: NZ_CP028918_1_1676882_1675578 or NZ_CP028918_1_211900_210083

2. Lactose galactohydrolase, EC 3.2.1.23
   H2O + LACT → D-Glucose + Galactose  (cytosol)
   Genes: NZ_CP028918_1_1676882_1675578 or NZ_CP028918_1_211900_210083

3. Lactose galactohydrolase, EC 3.2.1.23
   H2O + LACT → Galactose + ALPHA-D-GLUCOSE  (cytosol)
   Genes: NZ_CP028918_1_1676882_1675578 or NZ_CP028918_1_211900_210083

4. Lactose galactohydrolase, EC 3.2.1.23
   H2O + LACT → beta D-Galactose + ALPHA-D-GLUCOSE  (cytosol)
   Genes: NZ_CP028918_1_1676882_1675578 or NZ_CP028918_1_211900_210083

5. Lactase, EC 3.2.1.23
   H2O + LACT → beta-D-Glucose + beta D-Galactose  (cytosol)
   Genes: NZ_CP028918_1_1676882_1675578 or NZ_CP028918_1_211900_210083

6. beta-D-Galactosyl-1,4-beta-D-glucosylceramide galactohydrolase, EC 3.2.1.23
   H2O + LacCer → Glucocerebroside + beta D-Galactose  (cytosol)
   Genes: NZ_CP028918_1_1676882_1675578 or NZ_CP028918_1_211900_210083

7. 3-Ketolactose galactohydrolase, EC 3.2.1.23
   H2O + 3-Ketolactose → beta-D-Glucose + 3-Keto-beta-D-galactose  (cytosol)
   Genes: NZ_CP028918_1_1676882_1675578 or NZ_CP028918_1_211900_210083

8. Gal-beta1->3GalNAc-beta1->4Gal-beta1->4Glc-beta1->1'Cer galactohydrolase, EC 3.2.1.23
   H2O + GA1 → Galactose + GA2  (cytosol)
   Genes: NZ_CP028918_1_1676882_1675578 or NZ_CP028918_1_211900_210083

9. glycosyl hydrolase family 35 protein, EC 3.2.1.23
   H2O + GM1 ⇌ Galactose + GM2  (cytosol)
   Genes: NZ_CP028918_1_1676882_1675578 or NZ_CP028918_1_211900_210083

10. beta-D-Galactosyl-1,4-beta-D-glucosylceramide galactohydrolase, EC 3.2.1.23
   H2O + LacCer → Galactose + Glucocerebroside  (cytosol)
   Genes: NZ_CP028918_1_1676882_1675578 or NZ_CP028918_1_211900_210083

11. D-Galactosyl-N-acetyl-D-galactosaminyl-(N-acetylneuraminyl)-D- galactosyl-D-glucosylceramide galactohydrolase, EC 3.2.1.23
   H2O + GM1 → Galactose + GM2  (cytosol)
   Genes: NZ_CP028918_1_1676882_1675578 or NZ_CP028918_1_211900_210083

12. R06099, EC 3.2.1.23
   H2O + LacCer → Glucocerebroside + alpha-D-Galactose  (cytosol)
   Genes: NZ_CP028918_1_1676882_1675578 or NZ_CP028918_1_211900_210083

13. D-Galactosyl-N-acetyl-D-galactosaminyl-(N-acetylneuraminyl)-D- galactosyl-D-glucosylceramide galactohydrolase, EC 3.2.1.23
   H2O + GM1 → beta D-Galactose + GM2  (cytosol)
   Genes: NZ_CP028918_1_1676882_1675578 or NZ_CP028918_1_211900_210083

14. D-Galactosyl-N-acetyl-D-galactosaminyl-(N-acetylneuraminyl)-D- galactosyl-D-glucosylceramide galactohydrolase, EC 3.2.1.23
   H2O + GM1 → GM2 + alpha-D-Galactose  (cytosol)
   Genes: NZ_CP028918_1_1676882_1675578 or NZ_CP028918_1_211900_210083

15. Gal-beta1->3GalNAc-beta1->4Gal-beta1->4Glc-beta1->1'Cer galactohydrolase, EC 3.2.1.23
   H2O + GA1 → beta D-Galactose + GA2  (cytosol)
   Genes: NZ_CP028918_1_1676882_1675578 or NZ_CP028918_1_211900_210083

16. Gal-beta1->3GalNAc-beta1->4Gal-beta1->4Glc-beta1->1'Cer galactohydrolase, EC 3.2.1.23
   H2O + GA1 → GA2 + alpha-D-Galactose  (cytosol)
   Genes: NZ_CP028918_1_1676882_1675578 or NZ_CP028918_1_211900_210083

Subsystem: xyloglucan degradation II (exoglucanase)